Oxidative phosphorylation - Flexistipes sinusarabici
KEGG pathway fsi00190
Organism: Flexistipes sinusarabici (Prokaryotes > Bacteria > Deferribacterota > Flexistipes)
Projected from a reference pathway through KEGG orthologs, so not all of it need apply to this organism.
Only part of this genome's gene assignments is listed here.
Class: Metabolism > Energy metabolism

Reactions:
Succinate + Quinone => Fumarate + Hydroquinone. Quinone + Succinate <=> Hydroquinone + Fumarate (R02164, EC 1.3.5.1). Catalysed by succinate dehydrogenase flavoprotein subunit: Flexsi_0697; succinate dehydrogenase iron-sulfur subunit: Flexsi_0696; succinate dehydrogenase cytochrome b subunit: Flexsi_0699; succinate dehydrogenase membrane anchor subunit: Flexsi_0698.
Ubiquinone + NADH + H+ => Ubiquinol + NAD+. Ubiquinone + NADH + H+ + 4 H+ <=> Ubiquinol + NAD+ + 4 H+ (R11945, EC 7.1.1.2). Catalysed by NADH-quinone oxidoreductase subunit A: Flexsi_0199; NADH-quinone oxidoreductase subunit E: Flexsi_0203; NADH-quinone oxidoreductase subunit M: Flexsi_0211.

Other genes on the map:
Flexsi_0412: cytochrome bd ubiquinol oxidase subunit I [K00425; EC 7.1.1.7]
Flexsi_0413: cytochrome d ubiquinol oxidase, subunit II [K00426; EC 7.1.1.7]
Flexsi_1695: ATP synthase subunit b [K02109]
Flexsi_1689: ATP synthase epsilon chain [K02114]
Flexsi_0053: H+transporting two-sector ATPase alpha/beta subunit central region [K02118]
Flexsi_0539: Inorganic diphosphatase [K15986; EC 3.6.1.1]

Modules complete in this genome:
NADH:quinone oxidoreductase, prokaryotes (M00144)
Succinate dehydrogenase, prokaryotes (M00149)
F-type ATPase, prokaryotes and chloroplasts (M00157)
